Organism: Pipra filicauda. Proteins placed by automatic annotation (unreviewed entries).

Sub-pathway: D-glyceraldehyde 3-phosphate and acetaldehyde from 2-deoxy-alpha-D-ribose 1-phosphate
Step 2 of 2: deoxyribose-phosphate aldolase (EC 4.1.2.4). Genes: DERA (A0A6J2IVE0)
  2-deoxy-D-ribose 5-phosphate = D-glyceraldehyde 3-phosphate + acetaldehyde [RHEA:12821]

Pathway: 2-deoxy-D-ribose 1-phosphate degradation (carbohydrate degradation) in Pipra filicauda.
